Pyridoxine 5'-phosphate biosynthesis in Thiohalophilus thiocyanatoxydans

Class: Cofactor biosynthesis. Proteins placed by automatic annotation (unreviewed entries).

Sub-pathway: pyridoxine 5'-phosphate from D-erythrose 4-phosphate
Step 3 of 5: phosphoserine transaminase (EC 2.6.1.52). Genes: serC (EDC23_1023, A0A4R8IQ17)
  O-phospho-L-serine + 2-oxoglutarate = 3-phosphooxypyruvate + L-glutamate [RHEA:14329]
  4-(phosphooxy)-L-threonine + 2-oxoglutarate = (R)-3-hydroxy-2-oxo-4-phosphooxybutanoate + L-glutamate [RHEA:16573]
Step 4 of 5: 4-hydroxythreonine-4-phosphate dehydrogenase (EC 1.1.1.262). Genes: pdxA (EDC23_0696, A0A4R8ITE0)
  4-(phosphooxy)-L-threonine + NAD(+) = 3-amino-2-oxopropyl phosphate + CO2 + NADH [RHEA:32275]
Step 5 of 5: pyridoxine 5'-phosphate synthase (EC 2.6.99.2). Genes: pdxJ (EDC23_1364, A0A4R8IU63)
  3-amino-2-oxopropyl phosphate + 1-deoxy-D-xylulose 5-phosphate = pyridoxine 5'-phosphate + phosphate + 2 H2O + H(+) [RHEA:15265]
